Urea degradation in Micromonospora zingiberis

Class: Nitrogen metabolism. Proteins placed by automatic annotation (unreviewed entries).

Sub-pathway: CO(2) and NH(3) from urea (urease route)
Step 1 of 1: urease (EC 3.5.1.5). Genes: ureB (E0H26_02540, A0A4R0GSA6), ureA (E0H26_02545, A0A4R0GU14), ureC (E0H26_02535, A0A4V2LXI6)
  urea + 2 H2O + H(+) = hydrogencarbonate + 2 NH4(+) [RHEA:20557]
